D-ribose degradation in Thermoactinomyces daqus

Class: Carbohydrate metabolism. Proteins placed by automatic annotation (unreviewed entries).

Sub-pathway: D-ribose 5-phosphate from beta-D-ribopyranose
Step 2 of 2: ribokinase (EC 2.7.1.15). Genes: rbsK (H1164_05720, A0A7W2AHQ6)
  D-ribose + ATP = D-ribose 5-phosphate + ADP + H(+) [RHEA:13697]
